# Butanoate metabolism - Apis florea (little honeybee)
KEGG pathway aflr00650
Organism: Apis florea (little honeybee) (Eukaryotes > Animals > Insects > Hymenoptera)
Genes are placed on KEGG's reference pathway by orthology. The organism may not use every step.
Class: Metabolism > Carbohydrate metabolism

GABA (gamma-Aminobutyrate) shunt (module M00027, complete in this genome)
(1) L-Glutamate => 4-Aminobutanoate. L-Glutamate <=> 4-Aminobutanoate + CO2 (R00261, EC 4.1.1.15). Catalysed by glutamate decarboxylase: Gad1 (100870977).
(2) 4-Aminobutanoate <=> Succinate semialdehyde. 4-Aminobutanoate + 2-Oxoglutarate <=> Succinate semialdehyde + L-Glutamate (R01648, EC 2.6.1.19). Catalysed by 4-aminobutyrate aminotransferase / (S)-3-amino-2-methylpropionate transaminase: Gabat (100865922), 100862928.
(3) Succinate semialdehyde => Succinate. Succinate semialdehyde + NAD+ + H2O <=> Succinate + NADH + H+ (R00713, EC 1.2.1.24). Catalysed by succinate-semialdehyde dehydrogenase: Ssadh (100868641).

Ketone body biosynthesis, acetyl-CoA => acetoacetate/3-hydroxybutyrate/acetone (module M00088, partly present)
(1) Acetyl-CoA <=> Acetoacetyl-CoA. 2 Acetyl-CoA <=> CoA + Acetoacetyl-CoA (R00238, EC 2.3.1.9). Catalysed by acetyl-CoA C-acetyltransferase: Acat2 (100864373), Acat1 (100871592).
(2) Acetoacetyl-CoA + Acetyl-CoA => (S)-3-Hydroxy-3-methylglutaryl-CoA. (S)-3-Hydroxy-3-methylglutaryl-CoA + CoA <=> Acetyl-CoA + H2O + Acetoacetyl-CoA (R01978, EC 2.3.3.10). Catalysed by hydroxymethylglutaryl-CoA synthase: Hmgs (100870879).
(3) (S)-3-Hydroxy-3-methylglutaryl-CoA => Acetoacetate + Acetyl-CoA. (S)-3-Hydroxy-3-methylglutaryl-CoA <=> Acetyl-CoA + Acetoacetate (R01360, EC 4.1.3.4). Catalysed by hydroxymethylglutaryl-CoA lyase: Hmgcl (105736081).
(4) Acetoacetate <=> (R)-3-Hydroxybutanoate. (R)-3-Hydroxybutanoate + NAD+ <=> Acetoacetate + NADH + H+ (R01361, EC 1.1.1.30). Catalysed by 3-hydroxybutyrate dehydrogenase: 100867064.
(5) From the product of step 3: Acetoacetate => Acetone. Reaction R01366. No gene is listed for this step.

Further reactions
- Acetoacetate <=> Acetoacetyl-CoA. Succinyl-CoA + Acetoacetate <=> Succinate + Acetoacetyl-CoA (R00410, EC 2.8.3.5). Catalysed by 3-oxoacid CoA-transferase: SCOT (100871223).
- Butanoyl-CoA => Crotonoyl-CoA. Butanoyl-CoA + FAD <=> FADH2 + Crotonoyl-CoA (R01175, EC 1.3.8.1). Catalysed by butyryl-CoA dehydrogenase: Arc42 (100864255).
- Crotonoyl-CoA <=> (S)-3-Hydroxybutanoyl-CoA. (S)-3-Hydroxybutanoyl-CoA <=> Crotonoyl-CoA + H2O (R03026, EC 4.2.1.17). Catalysed by enoyl-CoA hydratase: Echs1 (100867360); enoyl-CoA hydratase / long-chain 3-hydroxyacyl-CoA dehydrogenase: Mtpalpha (100869526).
- 2-Oxoglutarate => 2-Hydroxyglutarate. 2-Hydroxyglutarate + FAD <=> 2-Oxoglutarate + FADH2 (R03534, EC 1.1.99.2). Catalysed by 2-hydroxyglutarate dehydrogenase: L2HGDH (100872278).

Compounds on the reference map, across all species
Pyruvate; Acetyl-CoA; L-Glutamate; 2-Oxoglutarate; Succinate; Succinyl-CoA; Fumarate; Methanol; Butanoyl-CoA; Acetoacetate; Acetone; Succinate semialdehyde; Butanoic acid; Acetoacetyl-CoA; 4-Aminobutanoate; (S)-3-Hydroxy-3-methylglutaryl-CoA; (R)-Malate; Diacetyl; (R)-Acetoin; Crotonoyl-CoA; 4-Hydroxybutanoic acid; (R)-3-Hydroxybutanoate; (S)-3-Hydroxybutanoyl-CoA; Maleic acid; Butanal; (S)-Acetoin; Propan-2-ol; Vinylacetyl-CoA; Glutaconyl-1-CoA; Butanoylphosphate; 2-Hydroxyglutarate; (R,R)-Butane-2,3-diol; (S,S)-Butane-2,3-diol; 2-Hydroxyglutaryl-CoA; (R)-3-Hydroxybutanoyl-CoA; (R)-3-((R)-3-Hydroxybutanoyloxy)butanoate; (S)-2-Acetolactate; 1-Butanol; Poly-beta-hydroxybutyrate; 3-Butynoate; 3-Butyn-1-al; 3-Butyn-1-ol; 4-Hydroxybutyryl-CoA; Methyl acetate; meso-2,3-Butanediol; Propane; Butane

Modules complete in this genome
- GABA (gamma-Aminobutyrate) shunt (M00027)

Related pathways
- Glycolysis / Gluconeogenesis; Citrate cycle (TCA cycle); Alanine, aspartate and glutamate metabolism; Arginine and proline metabolism; Pyruvate metabolism; Vitamin B6 metabolism
